IMP biosynthesis via salvage pathway in Leptospira perdikensis

Class: Purine metabolism. Proteins placed by automatic annotation (unreviewed entries).

Sub-pathway: IMP from hypoxanthine
Step 1 of 1: hypoxanthine phosphoribosyltransferase (EC 2.4.2.8). Genes: hpt (EHQ49_11670, A0A4R9JFJ2)
  GMP + diphosphate = guanine + 5-phospho-alpha-D-ribose 1-diphosphate [RHEA:25424]
  IMP + diphosphate = hypoxanthine + 5-phospho-alpha-D-ribose 1-diphosphate [RHEA:17973]
